# DNA damage response > nucleotide excision repair (NER) > multi-functional TFIIh complex > CAK kinase module > cyclin-dependent kinase subunit

Organism: Beta vulgaris
Source: MapMan bin assignment (PLAZA 5.0)

Genes assigned to this bin (1):
- EL10Ac5g11508

Identifier: 14.6.3.1.3
Parent bin: DNA damage response > nucleotide excision repair (NER) > multi-functional TFIIh complex > CAK kinase module
